Butanoate metabolism in Butyrivibrio sp. CAG:318 (metagenomic species pangenome msp_0294)
Subsystem of Gut microbiome atlas model msp_0294, a genome-scale metabolic model of Butyrivibrio sp. CAG:318 (metagenomic species pangenome msp_0294). It holds 10 reactions.
The model file names no subsystems; reactions are grouped by the subsystem or pathway that their identifiers have in BiGG, VMH, KEGG or MetaCyc, so a group may be only a fragment of its pathway.

1. butyraldehyde:NAD+ oxidoreductase (CoA-acetylating), EC 1.2.1.10, 1.2.1.57
   NAD + CoA + Butanal → NADH + H+ + Butyryl-CoA  (cytosol)

2. Butanoyl-CoA:orthophosphate butanoyltransferase, EC 2.3.1.19
   Phosphate + H+ + Butyryl-CoA ⇌ CoA + Butanoylphosphate  (cytosol)

3. ATP:butyrate 1-phosphotransferase, EC 2.7.2.7
   ADP + Butanoylphosphate → ATP + H+ + Butyrate  (cytosol)

4. Butanoyl-CoA:acetate CoA-transferase, EC 2.8.3.8
   Acetate + Butyryl-CoA → Acetyl-CoA + Butyrate  (cytosol)

5. acetyl-CoA: 4-hydroxybutanoate CoA transferase, EC 2.8.3.-
   Acetyl-CoA + 4-Hydroxybutanoate ⇌ Acetate + 4-Hydroxybutyryl-CoA  (cytosol)

6. 4-hydroxybutyryl-CoA dehydratase, EC 4.2.1.120
   4-Hydroxybutyryl-CoA ⇌ H2O + 3-Butenoyl-CoA  (cytosol)

7. Vinylacetyl-CoA delta3-delta2-isomerase, EC 5.3.3.3
   3-Butenoyl-CoA ⇌ Crotonyl-CoA  (cytosol)

8. 4-Hydroxybutanoate:NAD+ oxidoreductase, EC 1.1.1.61
   NADH + H+ + 4-Oxobutanoate → NAD + 4-Hydroxybutanoate  (cytosol)

9. (S,S)-Butane-2,3-diol:NAD+ oxidoreductase, EC 1.1.1.76
   NADH + H+ + ACTN → NAD + (S,S)-2,3-Butanediol  (cytosol)

10. 3-Butyn-1-al:NAD+ oxidoreductase, EC 1.2.1.3
   H2O + NAD + 3-Butyn-1-al → NADH + 2 H+ + 3-Butynoate  (cytosol)